Thiamine diphosphate biosynthesis in Nonomuraea mesophila

Class: Cofactor biosynthesis. Proteins placed by automatic annotation (unreviewed entries).

Sub-pathway: 4-amino-2-methyl-5-diphosphomethylpyrimidine from 5-amino-1-(5-phospho-D-ribosyl)imidazole
Step 2 of 3: hydroxymethylpyrimidine kinase (EC 2.7.1.49); phosphooxymethylpyrimidine kinase (EC 2.7.4.7). Genes: thiD (E1295_02830, A0A4R5FXL0)
  4-amino-5-hydroxymethyl-2-methylpyrimidine + ATP = 4-amino-2-methyl-5-(phosphooxymethyl)pyrimidine + ADP + H(+) [RHEA:23096]
  4-amino-2-methyl-5-(phosphooxymethyl)pyrimidine + ATP = 4-amino-2-methyl-5-(diphosphooxymethyl)pyrimidine + ADP [RHEA:19893]

Sub-pathway: thiamine phosphate from 4-amino-2-methyl-5-diphosphomethylpyrimidine and 4-methyl-5-(2-phosphoethyl)-thiazole
Step 1 of 1: thiamine phosphate synthase (EC 2.5.1.3). Genes: thiE (E1295_22740, A0A4R5FDD1)
  2-(2-carboxy-4-methylthiazol-5-yl)ethyl phosphate + 4-amino-2-methyl-5-(diphosphooxymethyl)pyrimidine + 2 H(+) = thiamine phosphate + CO2 + diphosphate [RHEA:47848]
  4-methyl-5-(2-phosphooxyethyl)-thiazole + 4-amino-2-methyl-5-(diphosphooxymethyl)pyrimidine + H(+) = thiamine phosphate + diphosphate [RHEA:22328]
  2-[(2R,5Z)-2-carboxy-4-methylthiazol-5(2H)-ylidene]ethyl phosphate + 4-amino-2-methyl-5-(diphosphooxymethyl)pyrimidine + 2 H(+) = thiamine phosphate + CO2 + diphosphate [RHEA:47844]

Sub-pathway: thiamine diphosphate from thiamine phosphate
Step 1 of 1: thiamine-phosphate kinase (EC 2.7.4.16). Genes: thiL (E1295_02820, A0A4R5FWU0)
  thiamine phosphate + ATP = thiamine diphosphate + ADP [RHEA:15913]

Not placed at a step:
Member: glycine oxidase (EC 1.4.3.19). Genes: thiO (E1295_22725, A0A4R5FDF9)
  glycine + O2 + H2O = glyoxylate + H2O2 + NH4(+) [RHEA:11532]
Member: tRNA uracil 4-sulfurtransferase (EC 2.8.1.4). Genes: thiI (E1295_45910, A0A4R5E4B5)
  [ThiI sulfur-carrier protein]-S-sulfanyl-L-cysteine + a uridine in tRNA + 2 reduced [2Fe-2S]-[ferredoxin] + ATP + H(+) = [ThiI sulfur-carrier protein]-L-cysteine + a 4-thiouridine in tRNA + 2 oxidized [2Fe-2S]-[ferredoxin] + AMP + diphosphate [RHEA:24176]
  [ThiS sulfur-carrier protein]-C-terminal Gly-Gly-AMP + S-sulfanyl-L-cysteinyl-[cysteine desulfurase] + AH2 = [ThiS sulfur-carrier protein]-C-terminal-Gly-aminoethanethioate + L-cysteinyl-[cysteine desulfurase] + A + AMP + 2 H(+) [RHEA:43340]
Member: phosphomethylpyrimidine synthase (EC 4.1.99.17). Genes: thiC (E1295_05855, A0A4V2ZBL4)
  5-amino-1-(5-phospho-beta-D-ribosyl)imidazole + S-adenosyl-L-methionine = 4-amino-2-methyl-5-(phosphooxymethyl)pyrimidine + CO + 5'-deoxyadenosine + formate + L-methionine + 3 H(+) [RHEA:24840]
Member: thiazole synthase (EC 2.8.1.10). Genes: thiG (E1295_22715, A0A4V6PGF7)
  [ThiS sulfur-carrier protein]-C-terminal-Gly-aminoethanethioate + 2-iminoacetate + 1-deoxy-D-xylulose 5-phosphate = [ThiS sulfur-carrier protein]-C-terminal Gly-Gly + 2-[(2R,5Z)-2-carboxy-4-methylthiazol-5(2H)-ylidene]ethyl phosphate + 2 H2O + H(+) [RHEA:26297]
